SLBP independent Processing of Histone Pre-mRNAs

Organism: Canis familiaris
Source: Reactome R-CFA-111367; GO: mRNA metabolic process (GO:0016071)

Inferred computationally, by protein orthology, from the curated human pathway; names of forms and residue numbers follow that pathway's proteins.

Part of: Processing of Capped Intronless Pre-mRNA

Steps in order:

(1) Recruitment of U7 snRNP:ZFP100 complex to the Histone Pre-mRNA
Equation: Capped Intronless Histone pre-mRNA:CBC complex + U7 snRNP:ZNF473 => Capped Intronless Histone pre-mRNA:CBC:ZFP100 Complex
Takes place in: nucleoplasm
Where:
  Capped Intronless Histone pre-mRNA:CBC complex = complex of Cap Binding Complex (CBC), Intronless Histone pre-mRNA
  Cap Binding Complex (CBC) = complex of A0A8I3PC57, NCBP1
  U7 snRNP:ZNF473 = complex of ZNF473, U7 snRNP-specific Sm core complex
  U7 snRNP-specific Sm core complex = complex of SNRPB, SNRPD3, U7 snRNA, LOC111098242, LSM10, LSM11, A0A8I3P431, A0A8I3MN89
  Capped Intronless Histone pre-mRNA:CBC:ZFP100 Complex = complex of Capped Intronless Histone pre-mRNA:CBC complex, U7 snRNP:ZNF473
References, PMID: 3022153
Follows, from another pathway: Recognition and binding of the mRNA cap by the cap-binding complex (in mRNA Capping)
Next: step 2

(2) Cleavage of the 3'-end of the Histone Pre-mRNA
Equation: Capped Intronless Histone pre-mRNA:CBC:ZFP100 Complex => U7 snRNP:ZNF473 + Mature intronless transcript derived Histone pre-mRNA:CBC complex
Takes place in: nucleoplasm
Where:
  Mature intronless transcript derived Histone pre-mRNA:CBC complex = complex of Cap Binding Complex (CBC), Mature Intronless transcript derived Histone mRNA
References, PMID: 8479907
Leads on, in another pathway, to: Docking of Mature Histone mRNA complex:TAP at the NPC (in Transport of the SLBP independent Mature mRNA)

Genes (10): A0A8I3MN89, A0A8I3P431, A0A8I3PC57, LOC111098242, LSM10, LSM11, NCBP1, SNRPB, SNRPD3, ZNF473